Clusters of the STRING functional association network
Organism: Roseomonas mucosa
Each line gives the genes, then the name.

ONH85165.1 (Rrf2 family transcriptional regulator); ONH85166.1 (Cysteine desulfurase); iscS (IscS subfamily cysteine desulfurase); ONH85168.1 (2Fe-2S ferredoxin); tusA (Sulfurtransferase tusA); ONH81673.1 (Preprotein translocase subunit TatB); ONH81504.1 (Fe-S cluster assembly protein HesB) -> Mixed, incl. TusA-like domain, and Cysteine desulfurase
nifU (SUF system NifU family Fe-S cluster assembly protein); sufS (Cysteine desulfurase); SufD (Fe-S cluster assembly protein SufD); SufC (Fe-S cluster assembly ATPase SufC); sufB (Fe-S cluster assembly protein SufB) -> Iron-sulfur cluster assembly complex, and Cysteine desulfurase
ONH84695.1 (Hypothetical protein); UbiM (Hypothetical protein); nhaA_2 (Na+/H+ antiporter NhaA); ONH83301.1 (Hypothetical protein); ubiA (4-hydroxybenzoate polyprenyltransferase); wrbA (NAD(P)H:quinone oxidoreductase, type IV); gloA_1 (Lactoylglutathione lyase); ONH82937.1 (BolA family transcriptional regulator); ubiE (Bifunctional demethylmenaquinone methyltransferase/2-methoxy-6-polypre); GloA (Lactoylglutathione lyase); gloB (Hydroxyacylglutathione hydrolase); grxC_2 (Glutaredoxin 3); ubiG (Bifunctional 3-demethylubiquinol 3-O-methyltransferase/2-polyprenyl-6-); ONH82216.1 (Ubiquinone biosynthesis protein UbiH); ratA (Ubiquinone-binding protein); yrbA (BolA family transcriptional regulator); grxD (Monothiol glutaredoxin, Grx4 family) -> Mixed, incl. Ubiquinone and other terpenoid-quinone biosynthesis, and Methylglyoxal catabolic process to lactate
UbiM (Hypothetical protein); ubiA (4-hydroxybenzoate polyprenyltransferase); ubiG (Bifunctional 3-demethylubiquinol 3-O-methyltransferase/2-polyprenyl-6-); ONH82216.1 (Ubiquinone biosynthesis protein UbiH); ratA (Ubiquinone-binding protein) -> Ubiquinone biosynthesis hydroxylase UbiH/COQ6, and Ubiquinone biosynthesis
ONH84695.1 (Hypothetical protein); gloA_1 (Lactoylglutathione lyase); ONH82937.1 (BolA family transcriptional regulator); GloA (Lactoylglutathione lyase); gloB (Hydroxyacylglutathione hydrolase); grxC_2 (Glutaredoxin 3); yrbA (BolA family transcriptional regulator); grxD (Monothiol glutaredoxin, Grx4 family) -> Mixed, incl. BolA protein, and Glutaredoxin
ONH85062.1 (Hypothetical protein); rimN (threonylcarbamoyl-AMP synthase); cysQ (3'(2'),5'-bisphosphate nucleotidase); tsaD (tRNA (adenosine(37)-N6)-threonylcarbamoyltransferase complex transfera); ONH84709.1 (Hypothetical protein); rlmJ (23S rRNA (adenine(2030)-N(6))-methyltransferase RlmJ); gpsA (Glycerol-3-phosphate dehydrogenase); cspA_1 (Cold-shock protein); ohrR (MarR family transcriptional regulator); ohrB (Organic hydroperoxide resistance protein); ydiB (tRNA (adenosine(37)-N6)-threonylcarbamoyltransferase complex ATPase su); ONH84139.1 (Aminoglycoside phosphotransferase); ONH84102.1 (Mannose-1-phosphate guanylyltransferase); cpdB (2',3'-cyclic-nucleotide 2'-phosphodiesterase); tmpC (BMP family ABC transporter substrate-binding protein); ONH84105.1 (Heme ABC transporter ATP-binding protein); ONH84106.1 (Sugar ABC transporter permease); ONH84107.1 (Sugar ABC transporter permease); cdd (Cytidine deaminase); ONH82614.1 (Bifunctional metallophosphatase/5'-nucleotidase); yeaZ (tRNA (adenosine(37)-N6)-threonylcarbamoyltransferase complex dimerizat) -> Mixed, incl. Nucleotidase activity, and tRNA threonylcarbamoyladenosine modification
cspA_1 (Cold-shock protein); ohrR (MarR family transcriptional regulator); ohrB (Organic hydroperoxide resistance protein); ONH84139.1 (Aminoglycoside phosphotransferase); ONH84102.1 (Mannose-1-phosphate guanylyltransferase); cpdB (2',3'-cyclic-nucleotide 2'-phosphodiesterase); tmpC (BMP family ABC transporter substrate-binding protein); ONH84105.1 (Heme ABC transporter ATP-binding protein); ONH84106.1 (Sugar ABC transporter permease); ONH84107.1 (Sugar ABC transporter permease); cdd (Cytidine deaminase); ONH82614.1 (Bifunctional metallophosphatase/5'-nucleotidase) -> Mixed, incl. 5-Nucleotidase/apyrase, and Cold-shock (CSD) domain
cpdB (2',3'-cyclic-nucleotide 2'-phosphodiesterase); tmpC (BMP family ABC transporter substrate-binding protein); ONH84105.1 (Heme ABC transporter ATP-binding protein); ONH84106.1 (Sugar ABC transporter permease); ONH84107.1 (Sugar ABC transporter permease); cdd (Cytidine deaminase); ONH82614.1 (Bifunctional metallophosphatase/5'-nucleotidase) -> Mixed, incl. 5-Nucleotidase/apyrase, and APOBEC/CMP deaminase, zinc-binding
cspA_1 (Cold-shock protein); ohrR (MarR family transcriptional regulator); ohrB (Organic hydroperoxide resistance protein); ONH84139.1 (Aminoglycoside phosphotransferase); ONH84102.1 (Mannose-1-phosphate guanylyltransferase) -> Mixed, incl. Cold-shock (CSD) domain, and OsmC/Ohr family
tsaD (tRNA (adenosine(37)-N6)-threonylcarbamoyltransferase complex transfera); ONH84709.1 (Hypothetical protein); rlmJ (23S rRNA (adenine(2030)-N(6))-methyltransferase RlmJ); gpsA (Glycerol-3-phosphate dehydrogenase); ydiB (tRNA (adenosine(37)-N6)-threonylcarbamoyltransferase complex ATPase su); yeaZ (tRNA (adenosine(37)-N6)-threonylcarbamoyltransferase complex dimerizat) -> tRNA threonylcarbamoyladenosine modification, and glycerol-3-phosphate dehydrogenase complex
rplM (50S ribosomal protein L13); rplJ (50S ribosomal protein L10); rplA (50S ribosomal protein L1); rplO (50S ribosomal protein L15); rplR (50S ribosomal protein L18); rpmC (50S ribosomal protein L29); rplV (50S ribosomal protein L22); rplW (50S ribosomal protein L23); rplC (50S ribosomal protein L3) -> Mixed, incl. Large ribosomal subunit, and Large ribosomal subunit rRNA binding
ONH85020.1 (6-pyruvoyl tetrahydrobiopterin synthase); queE (7-carboxy-7-deazaguanine synthase); ONH85023.1 (6-pyruvoyl tetrahydropterin synthase); ONH84770.1 (Hypothetical protein); ONH84771.1 (Hypothetical protein); ONH84688.1 (Hypothetical protein); ONH84689.1 (Hypothetical protein); ftsH3 (AAA family ATPase); ONH84552.1 (Hypothetical protein); ONH84296.1 (Hypothetical protein); crp_1 (Hypothetical protein); ONH84170.1 (GNAT family N-acetyltransferase); ONH84171.1 (Carboxylesterase); ONH84115.1 (Aminopeptidase); ONH84116.1 (Hypothetical protein); ONH83872.1 (Hypothetical protein); ONH83879.1 (Hypothetical protein); queA (tRNA preQ1(34) S-adenosylmethionine ribosyltransferase-isomerase QueA); tgt (tRNA guanosine(34) transglycosylase Tgt); queF (NADPH-dependent 7-cyano-7-deazaguanine reductase QueF); queG (tRNA epoxyqueuosine(34) reductase QueG); queC (7-cyano-7-deazaguanine synthase QueC); ONH83760.1 (Acetoin utilization protein AcuC); ONH83609.1 (Crp/Fnr family transcriptional regulator); ONH83517.1 (Cyclic nucleotide-binding protein); alaS (alanine--tRNA ligase); podJ (Hypothetical protein); hdaH (Acetoin utilization protein); ONH82579.1 (Hypothetical protein); ONH82509.1 (ABC transporter); ONH82364.1 (Hypothetical protein); ONH82365.1 (Acetylpolyamine amidohydrolase); ONH82240.1 (Peptidase C56); ONH82227.1 (Hypothetical protein); hchA (Glutamine amidotransferase); ONH81989.1 (Hypothetical protein); crnA_3 (Creatininase); ONH81573.1 (Multidrug ABC transporter ATP-binding protein); APZ41_019225 (Catalyzes the release of sulfite from alkanesulfonates); ONH81385.1 (Hypothetical protein); ONH81355.1 (Ankyrin) -> Mixed, incl. Queuosine metabolic process, and Histone deacetylase family
ONH84770.1 (Hypothetical protein); ONH84771.1 (Hypothetical protein); ONH84688.1 (Hypothetical protein); ONH84689.1 (Hypothetical protein); ftsH3 (AAA family ATPase); ONH84552.1 (Hypothetical protein); ONH84170.1 (GNAT family N-acetyltransferase); ONH84171.1 (Carboxylesterase); ONH84115.1 (Aminopeptidase); ONH84116.1 (Hypothetical protein); ONH83872.1 (Hypothetical protein); ONH83760.1 (Acetoin utilization protein AcuC); alaS (alanine--tRNA ligase); podJ (Hypothetical protein); hdaH (Acetoin utilization protein); ONH82579.1 (Hypothetical protein); ONH82509.1 (ABC transporter); ONH82364.1 (Hypothetical protein); ONH82365.1 (Acetylpolyamine amidohydrolase); ONH82240.1 (Peptidase C56); ONH82227.1 (Hypothetical protein); hchA (Glutamine amidotransferase); ONH81989.1 (Hypothetical protein); crnA_3 (Creatininase); ONH81573.1 (Multidrug ABC transporter ATP-binding protein); APZ41_019225 (Catalyzes the release of sulfite from alkanesulfonates); ONH81385.1 (Hypothetical protein); ONH81355.1 (Ankyrin) -> Mixed, incl. Histone deacetylase family, and WD40/YVTN repeat-like-containing domain superfamily
ftsH3 (AAA family ATPase); ONH84552.1 (Hypothetical protein); ONH84170.1 (GNAT family N-acetyltransferase); ONH84171.1 (Carboxylesterase); ONH83872.1 (Hypothetical protein); ONH83760.1 (Acetoin utilization protein AcuC); alaS (alanine--tRNA ligase); podJ (Hypothetical protein); hdaH (Acetoin utilization protein); ONH82579.1 (Hypothetical protein); ONH82509.1 (ABC transporter); ONH82364.1 (Hypothetical protein); ONH82365.1 (Acetylpolyamine amidohydrolase); ONH82240.1 (Peptidase C56); ONH81573.1 (Multidrug ABC transporter ATP-binding protein); ONH81355.1 (Ankyrin) -> Mixed, incl. Histone deacetylase family, and ANK repeat
ftsH3 (AAA family ATPase); ONH84552.1 (Hypothetical protein); ONH83872.1 (Hypothetical protein); ONH83760.1 (Acetoin utilization protein AcuC); alaS (alanine--tRNA ligase); podJ (Hypothetical protein); ONH82579.1 (Hypothetical protein); ONH82509.1 (ABC transporter); ONH82240.1 (Peptidase C56); ONH81573.1 (Multidrug ABC transporter ATP-binding protein); ONH81355.1 (Ankyrin) -> Mixed, incl. ANK repeat, and Mtb iron assimilation by chelation
ONH84552.1 (Hypothetical protein); ONH83872.1 (Hypothetical protein); alaS (alanine--tRNA ligase); ONH82579.1 (Hypothetical protein); ONH81355.1 (Ankyrin) -> ANK repeat, and DHHA1 domain
ONH84688.1 (Hypothetical protein); ONH84689.1 (Hypothetical protein); ONH82227.1 (Hypothetical protein); hchA (Glutamine amidotransferase); ONH81989.1 (Hypothetical protein); APZ41_019225 (Catalyzes the release of sulfite from alkanesulfonates) -> Mixed, incl. Bestrophin-like, and Catalase superfamily
ONH85020.1 (6-pyruvoyl tetrahydrobiopterin synthase); queE (7-carboxy-7-deazaguanine synthase); ONH85023.1 (6-pyruvoyl tetrahydropterin synthase); ONH84296.1 (Hypothetical protein); crp_1 (Hypothetical protein); ONH83879.1 (Hypothetical protein); queA (tRNA preQ1(34) S-adenosylmethionine ribosyltransferase-isomerase QueA); tgt (tRNA guanosine(34) transglycosylase Tgt); queF (NADPH-dependent 7-cyano-7-deazaguanine reductase QueF); queG (tRNA epoxyqueuosine(34) reductase QueG); queC (7-cyano-7-deazaguanine synthase QueC); ONH83609.1 (Crp/Fnr family transcriptional regulator); ONH83517.1 (Cyclic nucleotide-binding protein) -> Queuosine biosynthesis, and Crp-type HTH domain
ONH85020.1 (6-pyruvoyl tetrahydrobiopterin synthase); queE (7-carboxy-7-deazaguanine synthase); ONH85023.1 (6-pyruvoyl tetrahydropterin synthase); queF (NADPH-dependent 7-cyano-7-deazaguanine reductase QueF); queC (7-cyano-7-deazaguanine synthase QueC) -> Queuosine biosynthesis
acpP_1 (Acyl carrier protein); nuoM (NADH-quinone oxidoreductase subunit M); ctaC_3 (Cytochrome c oxidase subunit II); CtaD (Cytochrome c oxidase subunit I); acpP_2 (Hypothetical protein); ptrA_1 (IS5 family transposase); ypmQ (SCO family protein); ONH83718.1 (Hypothetical protein); ctaE_1 (Derived by automated computational analysis using gene prediction meth); ONH83719.1 (Cytochrome c oxidase subunit I); ctaC_1 (Cytochrome c oxidase subunit II); ONH83720.1 (Hypothetical protein); ONH83693.1 (Hypothetical protein); ONH83721.1 (Hypothetical protein); ONH83722.1 (Derived by automated computational analysis using gene prediction meth); ONH83694.1 (Hypothetical protein); APZ41_008150 (Hydrogenase); ONH83695.1 (Derived by automated computational analysis using gene prediction meth); ONH83525.1 (Hypothetical protein); ONH83494.1 (Peptidase M16); ONH83519.1 (Peptidase M16); regA (Nicotinamide N-methyase); ONH83314.1 (Histidine kinase); ONH83315.1 (Surfeit locus 1 family protein); cyoD (Cytochrome o ubiquinol oxidase subunit IV); CyoC (Cytochrome o ubiquinol oxidase subunit III); cyoB (Cytochrome o ubiquinol oxidase subunit I); cyoA (Ubiquinol oxidase subunit II); ONH83326.1 (Arabinose ABC transporter permease); ONH83241.1 (Complex I NDUFA9 subunit family protein); ONH82405.1 (Cytochrome c1); petB (Cytochrome b); PetA (Ubiquinol-cytochrome c reductase iron-sulfur subunit); nuoA (NADH-quinone oxidoreductase subunit A); nuoB (NADH dehydrogenase); nqo5 (NADH-quinone oxidoreductase); nuoD (NADH dehydrogenase); nqo2 (NAD(P)H-dependent oxidoreductase subunit E); nqo1_2 (NADH-quinone oxidoreductase subunit F); ONH82267.1 (NADH-quinone oxidoreductase subunit G); nuoH (NADH-quinone oxidoreductase subunit H); nuoI (NADH-quinone oxidoreductase subunit I); nuoJ (NADH:ubiquinone oxidoreductase subunit J); nuoK (NADH-quinone oxidoreductase subunit K); NuoL (NADH-quinone oxidoreductase subunit L); ndhD1 (NADH-quinone oxidoreductase subunit M); nuoN (NADH-quinone oxidoreductase subunit N); ONH82277.1 (MBL fold metallo-hydrolase); ONH82278.1 (Hypothetical protein); ONH82220.1 (Ferredoxin); nqo1_1 (NADH-quinone oxidoreductase subunit F); ONH82057.1 (Cytochrome c oxidase subunit 3); ctaG (Cytochrome c oxidase assembly protein); ONH81857.1 (NmrA family transcriptional regulator); CoxB (Cytochrome c oxidase subunit II); CtaD-2 (Cytochrome c oxidase subunit I); ctaB (Protoheme IX farnesyltransferase); ONH81092.1 (Heme A synthase) -> Oxidative phosphorylation, and Peptidase M16, C-terminal
acpP_1 (Acyl carrier protein); nuoM (NADH-quinone oxidoreductase subunit M); acpP_2 (Hypothetical protein); ptrA_1 (IS5 family transposase); ONH83525.1 (Hypothetical protein); ONH83494.1 (Peptidase M16); ONH83519.1 (Peptidase M16); ONH83241.1 (Complex I NDUFA9 subunit family protein); ONH82405.1 (Cytochrome c1); petB (Cytochrome b); PetA (Ubiquinol-cytochrome c reductase iron-sulfur subunit); nuoA (NADH-quinone oxidoreductase subunit A); nuoB (NADH dehydrogenase); nqo5 (NADH-quinone oxidoreductase); nuoD (NADH dehydrogenase); nqo2 (NAD(P)H-dependent oxidoreductase subunit E); nqo1_2 (NADH-quinone oxidoreductase subunit F); ONH82267.1 (NADH-quinone oxidoreductase subunit G); nuoH (NADH-quinone oxidoreductase subunit H); nuoI (NADH-quinone oxidoreductase subunit I); nuoJ (NADH:ubiquinone oxidoreductase subunit J); nuoK (NADH-quinone oxidoreductase subunit K); NuoL (NADH-quinone oxidoreductase subunit L); ndhD1 (NADH-quinone oxidoreductase subunit M); nuoN (NADH-quinone oxidoreductase subunit N); ONH82277.1 (MBL fold metallo-hydrolase); ONH82278.1 (Hypothetical protein); ONH82220.1 (Ferredoxin); nqo1_1 (NADH-quinone oxidoreductase subunit F); ONH81857.1 (NmrA family transcriptional regulator) -> Oxidoreductase activity, acting on NAD(P)H, quinone or similar compound as acceptor, and Peptidase M16, C-terminal
nuoM (NADH-quinone oxidoreductase subunit M); ptrA_1 (IS5 family transposase); ONH83494.1 (Peptidase M16); ONH83519.1 (Peptidase M16); ONH83241.1 (Complex I NDUFA9 subunit family protein); ONH82405.1 (Cytochrome c1); petB (Cytochrome b); PetA (Ubiquinol-cytochrome c reductase iron-sulfur subunit); nuoA (NADH-quinone oxidoreductase subunit A); nuoB (NADH dehydrogenase); nqo5 (NADH-quinone oxidoreductase); nuoD (NADH dehydrogenase); nqo2 (NAD(P)H-dependent oxidoreductase subunit E); nqo1_2 (NADH-quinone oxidoreductase subunit F); ONH82267.1 (NADH-quinone oxidoreductase subunit G); nuoH (NADH-quinone oxidoreductase subunit H); nuoI (NADH-quinone oxidoreductase subunit I); nuoJ (NADH:ubiquinone oxidoreductase subunit J); nuoK (NADH-quinone oxidoreductase subunit K); NuoL (NADH-quinone oxidoreductase subunit L); ndhD1 (NADH-quinone oxidoreductase subunit M); nuoN (NADH-quinone oxidoreductase subunit N); ONH82220.1 (Ferredoxin); nqo1_1 (NADH-quinone oxidoreductase subunit F) -> Oxidoreductase activity, acting on NAD(P)H, quinone or similar compound as acceptor, and Peptidase M16, C-terminal
nuoM (NADH-quinone oxidoreductase subunit M); nuoA (NADH-quinone oxidoreductase subunit A); nuoB (NADH dehydrogenase); nqo5 (NADH-quinone oxidoreductase); nuoD (NADH dehydrogenase); nqo2 (NAD(P)H-dependent oxidoreductase subunit E); nqo1_2 (NADH-quinone oxidoreductase subunit F); ONH82267.1 (NADH-quinone oxidoreductase subunit G); nuoH (NADH-quinone oxidoreductase subunit H); nuoI (NADH-quinone oxidoreductase subunit I); nuoJ (NADH:ubiquinone oxidoreductase subunit J); nuoK (NADH-quinone oxidoreductase subunit K); NuoL (NADH-quinone oxidoreductase subunit L); ndhD1 (NADH-quinone oxidoreductase subunit M); nuoN (NADH-quinone oxidoreductase subunit N); ONH82220.1 (Ferredoxin); nqo1_1 (NADH-quinone oxidoreductase subunit F) -> Quinone, and NADH-quinone oxidoreductase, chain M/4
nuoA (NADH-quinone oxidoreductase subunit A); nuoB (NADH dehydrogenase); nqo5 (NADH-quinone oxidoreductase); nuoD (NADH dehydrogenase); nuoH (NADH-quinone oxidoreductase subunit H); nuoI (NADH-quinone oxidoreductase subunit I); nuoJ (NADH:ubiquinone oxidoreductase subunit J); nuoK (NADH-quinone oxidoreductase subunit K); NuoL (NADH-quinone oxidoreductase subunit L); ndhD1 (NADH-quinone oxidoreductase subunit M); nuoN (NADH-quinone oxidoreductase subunit N) -> Quinone
ONH83494.1 (Peptidase M16); ONH83519.1 (Peptidase M16); ONH82405.1 (Cytochrome c1); petB (Cytochrome b); PetA (Ubiquinol-cytochrome c reductase iron-sulfur subunit) -> Ubiquinol-cytochrome-c reductase activity, and Peptidase M16, C-terminal
ctaC_3 (Cytochrome c oxidase subunit II); CtaD (Cytochrome c oxidase subunit I); ypmQ (SCO family protein); ONH83718.1 (Hypothetical protein); ctaE_1 (Derived by automated computational analysis using gene prediction meth); ONH83719.1 (Cytochrome c oxidase subunit I); ctaC_1 (Cytochrome c oxidase subunit II); ONH83720.1 (Hypothetical protein); ONH83693.1 (Hypothetical protein); ONH83721.1 (Hypothetical protein); ONH83722.1 (Derived by automated computational analysis using gene prediction meth); ONH83694.1 (Hypothetical protein); APZ41_008150 (Hydrogenase); ONH83695.1 (Derived by automated computational analysis using gene prediction meth); regA (Nicotinamide N-methyase); ONH83314.1 (Histidine kinase); ONH83315.1 (Surfeit locus 1 family protein); cyoD (Cytochrome o ubiquinol oxidase subunit IV); CyoC (Cytochrome o ubiquinol oxidase subunit III); cyoB (Cytochrome o ubiquinol oxidase subunit I); cyoA (Ubiquinol oxidase subunit II); ONH83326.1 (Arabinose ABC transporter permease); ONH82057.1 (Cytochrome c oxidase subunit 3); ctaG (Cytochrome c oxidase assembly protein); CoxB (Cytochrome c oxidase subunit II); CtaD-2 (Cytochrome c oxidase subunit I); ctaB (Protoheme IX farnesyltransferase); ONH81092.1 (Heme A synthase) -> Mixed, incl. Oxidoreductase activity, acting on a heme group of donors, and Regulation of ion transport
ctaC_3 (Cytochrome c oxidase subunit II); CtaD (Cytochrome c oxidase subunit I); ypmQ (SCO family protein); ONH83718.1 (Hypothetical protein); ctaE_1 (Derived by automated computational analysis using gene prediction meth); ONH83719.1 (Cytochrome c oxidase subunit I); ctaC_1 (Cytochrome c oxidase subunit II); ONH83720.1 (Hypothetical protein); ONH83693.1 (Hypothetical protein); ONH83721.1 (Hypothetical protein); ONH83722.1 (Derived by automated computational analysis using gene prediction meth); ONH83694.1 (Hypothetical protein); APZ41_008150 (Hydrogenase); ONH83695.1 (Derived by automated computational analysis using gene prediction meth); ONH82057.1 (Cytochrome c oxidase subunit 3); ctaG (Cytochrome c oxidase assembly protein); CoxB (Cytochrome c oxidase subunit II); CtaD-2 (Cytochrome c oxidase subunit I); ctaB (Protoheme IX farnesyltransferase); ONH81092.1 (Heme A synthase) -> Mixed, incl. Cytochrome-c oxidase activity, and Regulation of ion transport
ctaC_3 (Cytochrome c oxidase subunit II); CtaD (Cytochrome c oxidase subunit I); ypmQ (SCO family protein); ONH83718.1 (Hypothetical protein); ctaE_1 (Derived by automated computational analysis using gene prediction meth); ONH83719.1 (Cytochrome c oxidase subunit I); ctaC_1 (Cytochrome c oxidase subunit II); ONH82057.1 (Cytochrome c oxidase subunit 3); ctaG (Cytochrome c oxidase assembly protein); CoxB (Cytochrome c oxidase subunit II); CtaD-2 (Cytochrome c oxidase subunit I); ctaB (Protoheme IX farnesyltransferase); ONH81092.1 (Heme A synthase) -> Cytochrome-c oxidase activity, and Signal-anchor
ctaC_3 (Cytochrome c oxidase subunit II); CtaD (Cytochrome c oxidase subunit I); ctaE_1 (Derived by automated computational analysis using gene prediction meth); ONH83719.1 (Cytochrome c oxidase subunit I); ctaC_1 (Cytochrome c oxidase subunit II) -> Oxidoreductase activity, acting on diphenols and related substances as donors, oxygen as acceptor, and Copper centre Cu(A)
ONH83720.1 (Hypothetical protein); ONH83693.1 (Hypothetical protein); ONH83721.1 (Hypothetical protein); ONH83722.1 (Derived by automated computational analysis using gene prediction meth); ONH83694.1 (Hypothetical protein) -> Mixed, incl. Regulation of ion transport, and Cytochrome c
ONH83315.1 (Surfeit locus 1 family protein); cyoD (Cytochrome o ubiquinol oxidase subunit IV); CyoC (Cytochrome o ubiquinol oxidase subunit III); cyoB (Cytochrome o ubiquinol oxidase subunit I); cyoA (Ubiquinol oxidase subunit II) -> Cytochrome bo3 ubiquinol oxidase activity, and SURF1 family
ONH83901.1 (Hypothetical protein); ONH83759.1 (Oxidoreductase); ONH83147.1 (Derived by automated computational analysis using gene prediction meth); ONH82185.1 (SAM-dependent methyltransferase); ONH82035.1 (Cytochrome c family protein); ONH81188.1 (Chaperone, ATP12) -> Cytochrome c, class IA/ IB, and NADH dehydrogenase ubiquinone Fe-S protein 4-like superfamily
ONH84889.1 (NADH dehydrogenase); mnhC1 (Subunit C of antiporter complex involved in resistance to high concent); ONH84891.1 (Na+/H+ antiporter subunit D); mrpE (Sodium:proton antiporter); ONH85003.1 (Cation transporter); mrpG (Sodium:proton antiporter); ONH84027.1 (Alcohol dehydrogenase); ONH84028.1 (Transglycosylase); ONH84029.1 (NAD(FAD)-utilizing dehydrogenase); ONH84030.1 (Peptidase M3); ONH84033.1 (Hypothetical protein); ONH84034.1 (Hypothetical protein); ONH84035.1 (Cation:proton antiporter); ONH84036.1 (Hypothetical protein); ONH84037.1 (Sodium:proton antiporter); NuoB (Hypothetical protein); ONH83675.1 (Hypothetical protein); ONH83713.1 (Hypothetical protein); ONH83714.1 (Hypothetical protein); ONH82538.1 (Hypothetical protein); ONH82539.1 (Hypothetical protein) -> Mixed, incl. Cation:cation antiporter activity, and NADH dehydrogenase (ubiquinone) activity
ONH84889.1 (NADH dehydrogenase); mnhC1 (Subunit C of antiporter complex involved in resistance to high concent); ONH84891.1 (Na+/H+ antiporter subunit D); mrpE (Sodium:proton antiporter); ONH85003.1 (Cation transporter); mrpG (Sodium:proton antiporter); ONH84037.1 (Sodium:proton antiporter); NuoB (Hypothetical protein); ONH83675.1 (Hypothetical protein); ONH83713.1 (Hypothetical protein); ONH83714.1 (Hypothetical protein); ONH82538.1 (Hypothetical protein); ONH82539.1 (Hypothetical protein) -> Cation:cation antiporter activity, and NADH dehydrogenase (ubiquinone) activity
mnhC1 (Subunit C of antiporter complex involved in resistance to high concent); ONH84891.1 (Na+/H+ antiporter subunit D); mrpE (Sodium:proton antiporter); ONH85003.1 (Cation transporter); mrpG (Sodium:proton antiporter) -> Cation:cation antiporter activity, and NADH:ubiquinone oxidoreductase
ONH84027.1 (Alcohol dehydrogenase); ONH84028.1 (Transglycosylase); ONH84029.1 (NAD(FAD)-utilizing dehydrogenase); ONH84030.1 (Peptidase M3); ONH84033.1 (Hypothetical protein); ONH84034.1 (Hypothetical protein); ONH84035.1 (Cation:proton antiporter); ONH84036.1 (Hypothetical protein) -> Mixed, incl. Peptidase M3A/M3B, and HI0933-like protein
ONH83409.1 (Hypothetical protein); ONH83410.1 (Peptidase M20); ONH83411.1 (NADH-ubiquinone oxidoreductase); ONH83429.1 (Extensin); yrdA (Gamma carbonic anhydrase family protein); ONH83416.1 (Hypothetical protein); ONH83417.1 (Hypothetical protein) -> Mixed, incl. Carnitine metabolic process, and Amidohydrolase
ychM (Sodium-independent anion transporter); pazS (Pseudoazurin); azr_1 (NADPH-dependent FMN reductase); ONH82408.1 (Hypothetical protein); ONH82409.1 (Hypothetical protein); ONH82410.1 (Protein tyrosine phosphatase); ONH82416.1 (Hypothetical protein) -> Mixed, incl. STAS domain, and Toll-like Receptor Cascades
